Central carbon metabolism in cancer - Equus przewalskii (Przewalski's horse)
KEGG pathway epz05230
Organism: Equus przewalskii (Przewalski's horse) (Eukaryotes > Animals > Mammals > Perissodactyla)
Derived from the reference map by orthology, which does not show that the pathway is active here.
Class: Human Diseases > Cancer: overview

Interactions and regulation (reference wiring, genes placed by orthology)
  Key: -> activation, -| inhibition, => induced expression, =| repressed expression, --- binding, -+- dissociation, ..> indirect effect, -/- lost interaction, ... state change.
  TP53 -> SCO2 (indirect effect)
  SIRT6 -| MYC; HIF1A
  KIT group (KIT, MET, RET, EGFR, ERBB2, NTRK1, NTRK3, PDGFRA, PDGFRB, FGFR1, FGFR2, FGFR3, FLT3) -> HRAS group (HRAS, KRAS, NRAS, 139085032 [KRAS]) (indirect effect)
  HRAS group -> RAF1
  RAF1 -> MAP2K1/MAP2K2 (phosphorylation)
  MAP2K1/MAP2K2 -> MAPK3/MAPK1 (phosphorylation)
  MAPK3/MAPK1 -> MYC (phosphorylation)
  MYC => GLS/GLS2; SLC1A5; SLC2A2; SLC2A1; HK1 group (HK1, HKDC1, HK3, HK2); PGAM2/PGAM1; PKM; LDHAL6B group (LDHAL6B, LDHB, LDHA, LDHC, 103563569 [LDH])
  TP53 -/- SCO2
  TP53 -/- G6PD; SLC2A1/SLC2A2
  SIRT6 -/- MYC; HIF1A
  HIF1A => SLC2A1; HK1 group; PGAM2/PGAM1; LDHAL6B group; PKM; PFKM/PFKP/PFKL; PDK1
  EGFR -> PIK3CD group (PIK3CD, PIK3CB, PIK3CA, PIK3R1, PIK3R3, PIK3R2, 103554655 [PIK3CA_B_D]) (indirect effect)
  PIK3CD group -> AKT1/AKT3/AKT2 (indirect effect)
  AKT1/AKT3/AKT2 -> MTOR (indirect effect)
  MTOR -> HIF1A; SLC7A5 (indirect effect)
  ERBB2 -> PIK3CD group (indirect effect)
  MET -> PIK3CD group (indirect effect)
  TP53 -/- TIGAR; PTEN
  PDK1 -| PDHA1/PDHA2/PDHB

Genes
  LDHAL6B (103549313): lactate dehydrogenase [K00016; EC 1.1.1.27]
  LDHB (103554935): lactate dehydrogenase [K00016; EC 1.1.1.27]
  103563569: L-lactate dehydrogenase A-like 6A [K00016; EC 1.1.1.27]
  LDHA (103565604): lactate dehydrogenase [K00016; EC 1.1.1.27]
  LDHC (103565605): lactate dehydrogenase [K00016; EC 1.1.1.27]
  IDH1 (103540344): isocitrate dehydrogenase (NADP(+)) 1, cytosolic [K00031; EC 1.1.1.42]
  IDH2 (103558642): isocitrate dehydrogenase (NADP(+)) 2, mitochondrial [K00031; EC 1.1.1.42]
  G6PD (103543498): glucose-6-phosphate dehydrogenase [K00036; EC 1.1.1.49, 1.1.1.363]
  G6PD (103545668): glucose-6-phosphate 1-dehydrogenase isoform X1 [K00036; EC 1.1.1.49, 1.1.1.363]
  PDHA1 (103542533): pyruvate dehydrogenase (lipoamide) alpha 1 [K00161; EC 1.2.4.1]
  PDHA2 (103567729): pyruvate dehydrogenase E1 component subunit alpha [K00161; EC 1.2.4.1]
  PDHB (103550724): pyruvate dehydrogenase (lipoamide) beta [K00162; EC 1.2.4.1]
  HK1 (103549373): hexokinase 1 [K00844; EC 2.7.1.1]
  HKDC1 (103549388): hexokinase domain containing 1 [K00844; EC 2.7.1.1]
  HK3 (103557323): hexokinase 3 [K00844; EC 2.7.1.1]
  HK2 (103557674): hexokinase 2 [K00844; EC 2.7.1.1]
  PFKM (103546788): phosphofructokinase, muscle [K00850; EC 2.7.1.11]
  PFKP (103554598): phosphofructokinase, platelet [K00850; EC 2.7.1.11]
  PFKL (103565778): phosphofructokinase, liver type [K00850; EC 2.7.1.11]
  PKM (103555474): pyruvate kinase, muscle [K00873; EC 2.7.1.40]
  PIK3CD (103549076): phosphatidylinositol-4,5-bisphosphate 3-kinase catalytic subunit delta [K00922; EC 2.7.1.153]
  PIK3CB (103550588): phosphatidylinositol 4,5-bisphosphate 3-kinase catalytic subunit beta isoform [K00922; EC 2.7.1.153]
  PIK3CA (103552150): phosphatidylinositol-4,5-bisphosphate 3-kinase catalytic subunit alpha [K00922; EC 2.7.1.153]
  103554655: phosphatidylinositol 4 [K00922; EC 2.7.1.153]
  PTEN (103561454): phosphatase and tensin homolog [K01110; EC 3.1.3.16, 3.1.3.48, 3.1.3.67]
  GLS (103548656): glutaminase [K01425; EC 3.5.1.2]
  GLS2 (103557542): glutaminase 2 [K01425; EC 3.5.1.2]
  PGAM2 (103555609): phosphoglycerate mutase 2 [K01834; EC 5.4.2.11]
  PGAM1 (103558694): phosphoglycerate mutase 1 [K01834; EC 5.4.2.11]
  PIK3R1 (103548220): phosphoinositide-3-kinase regulatory subunit 1 [K02649]
  PIK3R3 (103551868): phosphoinositide-3-kinase regulatory subunit 3 [K02649]
  PIK3R2 (103561550): phosphoinositide-3-kinase regulatory subunit 2 [K02649]
  HRAS (103567332): HRas proto-oncogene, GTPase [K02833]
  NTRK1 (103548862): neurotrophic receptor tyrosine kinase 1 [K03176; EC 2.7.10.1]
  EGFR (103560128): epidermal growth factor receptor [K04361; EC 2.7.10.1]
  FGFR1 (103560266): fibroblast growth factor receptor 1 [K04362; EC 2.7.10.1]
  PDGFRA (103552305): platelet derived growth factor receptor alpha [K04363; EC 2.7.10.1]
  RAF1 (103554541): Raf-1 proto-oncogene, serine/threonine kinase [K04366; EC 2.7.11.1]
  MAP2K1 (103549630): mitogen-activated protein kinase kinase 1 [K04368; EC 2.7.12.2]
  MAP2K2 (103543290): dual specificity mitogen-activated protein kinase kinase 2-like [K04369; EC 2.7.12.2]
  MAPK3 (103547261): mitogen-activated protein kinase 3 [K04371; EC 2.7.11.24]
  MAPK1 (103562408): mitogen-activated protein kinase 1 [K04371; EC 2.7.11.24]
  MYC (103567860): v-myc avian myelocytomatosis viral oncogene homolog [K04377]
  TP53 (103557703): tumor protein p53 [K04451]
  AKT1 (103540249): AKT serine/threonine kinase 1 [K04456; EC 2.7.11.1]
  AKT3 (103555421): AKT serine/threonine kinase 3 [K04456; EC 2.7.11.1]
  AKT2 (103560497): AKT serine/threonine kinase 2 [K04456; EC 2.7.11.1]
  ERBB2 (103550160): erb-b2 receptor tyrosine kinase 2 [K05083; EC 2.7.10.1]
  PDGFRB (103549125): platelet derived growth factor receptor beta [K05089; EC 2.7.10.1]
  KIT (103554972): KIT proto-oncogene receptor tyrosine kinase [K05091; EC 2.7.10.1]
  FLT3 (103562043): fms related tyrosine kinase 3 [K05092; EC 2.7.10.1]
  FGFR2 (103547114): fibroblast growth factor receptor 2 [K05093; EC 2.7.10.1]
  FGFR3 (103556997): fibroblast growth factor receptor 3 [K05094; EC 2.7.10.1]
  MET (103562070): MET proto-oncogene, receptor tyrosine kinase [K05099; EC 2.7.10.1]
  NTRK3 (103555692): neurotrophic receptor tyrosine kinase 3 [K05101; EC 2.7.10.1]
  RET (103550619): ret proto-oncogene [K05126; EC 2.7.10.1]
  SLC1A5 (103567868): solute carrier family 1 member 5 [K05616]
  MTOR (103552237): mechanistic target of rapamycin [K07203; EC 2.7.11.1]
  SLC2A1 (103563236): solute carrier family 2 member 1 [K07299]
  SLC2A2 (103546363): solute carrier family 2 member 2 [K07593]
  KRAS (103546629): KRAS proto-oncogene, GTPase [K07827]
  139085032: GTPase KRas [K07827]
  NRAS (103552675): neuroblastoma RAS viral oncogene homolog [K07828]
  SLC16A3 (103551112): solute carrier family 16 member 3 [K08180]
  HIF1A (103562790): hypoxia inducible factor 1 alpha subunit [K08268]
  SIRT3 (103539966): sirtuin 3 [K11413; EC 2.3.1.286]
  SIRT6 (103545290): NAD-dependent protein deacetylase sirtuin 6 [K11416; EC 2.3.1.286]
  PDK1 (103553122): pyruvate dehydrogenase kinase 1 [K12077; EC 2.7.11.2]
  GCK (103554943): glucokinase [K12407; EC 2.7.1.2]
  SLC7A5 (103541939): solute carrier family 7 member 5 [K13780]
  TIGAR (103567715): TP53 induced glycolysis regulatory phosphatase [K14634; EC 3.1.3.46]
  SCO2 (103564755): protein SCO2 [K23755]
